A KEGG organism pathway
Organism: Conger conger (European conger) (Eukaryotes > Animals > Fishes > other Teleostei)
The steps and any description are KEGG's general ones. This genome's genes are matched to them by orthology.

Reaction sequence 1 (genes listed for only part of it)
Step 1: Heparan sulfate <=> (GlcA)2 (GlcN)1 (GlcNAc)1 (LIdoA)1 (S)4. Heparan sulfate + H2O <=> Heparan sulfate + G13034 (R07811, EC 3.2.1.166, 3.2.1.-). Catalysed by heparanase: hpse (133105670); heparanase 2: hpse2 (133118655).
Step 2: (GlcA)2 (GlcN)1 (GlcNAc)1 (LIdoA)1 (S)4 => (GlcA)2 (GlcN)1 (GlcNAc)1 (LIdoA)1 (S)3. G13034 + H2O <=> G13035 + Sulfate (R07812, EC 3.1.6.13). Catalysed by iduronate 2-sulfatase: ids (133124132).
Step 3: (GlcA)2 (GlcN)1 (GlcNAc)1 (LIdoA)1 (S)3 => (GlcA)2 (GlcN)1 (GlcNAc)1 (S)3. G13035 + H2O <=> G13036 + L-Iduronic acid (R07813, EC 3.2.1.76). Catalysed by L-iduronidase: idua (133141248).
Step 4: (GlcA)2 (GlcN)1 (GlcNAc)1 (S)3 => (GlcA)2 (GlcN)1 (GlcNAc)1 (S)2. G13036 + H2O <=> G13037 + Sulfate (R07814, EC 3.10.1.1). Catalysed by N-sulfoglucosamine sulfohydrolase: sgsh (133121591).
Step 5: (GlcA)2 (GlcN)1 (GlcNAc)1 (S)2 => (GlcA)2 (GlcNAc)2 (S)2. Acetyl-CoA + G13037 <=> CoA + G13038 (R07815, EC 2.3.1.78). Catalysed by heparan-alpha-glucosaminide N-acetyltransferase: si:dkey-192p21.6 (133118569), hgsnat (133130740).
Step 6: (GlcA)2 (GlcNAc)2 (S)2 => (GlcA)2 (GlcNAc)1 (S)2. G13038 + H2O <=> G13039 + N-Acetyl-D-glucosamine (R07816, EC 3.2.1.50). Catalysed by alpha-N-acetylglucosaminidase: naglu (133122761).
Step 7: (GlcA)2 (GlcNAc)1 (S)2 => (GlcA)2 (GlcNAc)1 (S)1. Reaction R07817. No gene is listed for this step.
Step 8: (GlcA)2 (GlcNAc)1 (S)1 => (GlcA)1 (GlcNAc)1 (S)1. G13040 + H2O <=> G09660 + D-Glucuronate (R07818, EC 3.2.1.31). Catalysed by beta-glucuronidase: gusb (133132403).
Step 9: (GlcA)1 (GlcNAc)1 (S)1 => (GlcA)1 (GlcNAc)1. G09660 + H2O <=> G02632 + Sulfate (R07819, EC 3.1.6.14). Catalysed by N-acetylglucosamine-6-sulfatase: gnsa (133135650), 133141006, gnsb (133141921).

Reaction sequence 2 (genes listed for only part of it)
Step 1: Keratan sulfate => (Gal)2 (GlcNAc)2 (S)3. Reaction R07805. No gene is listed for this step.
Step 2: (Gal)2 (GlcNAc)2 (S)3 => (Gal)2 (GlcNAc)2 (S)2. G01945 + H2O <=> G01977 + Sulfate (R07806, EC 3.1.6.4). Catalysed by N-acetylgalactosamine-6-sulfatase: galns (133130462).
Step 3: (Gal)2 (GlcNAc)2 (S)2 => (Gal)1 (GlcNAc)2 (S)2. G01977 + H2O <=> G13073 + D-Galactose (R07807, EC 3.2.1.23). Catalysed by beta-galactosidase: glb1 (133141806).
Step 4: (Gal)1 (GlcNAc)2 (S)2 => (Gal)1 (GlcNAc)2 (S)1. G13073 + H2O <=> G13074 + Sulfate (R07808, EC 3.1.6.14). Catalysed by N-acetylglucosamine-6-sulfatase: gnsa, 133141006, gnsb.
Step 5: (Gal)1 (GlcNAc)2 (S)1 => (Gal)1 (GlcNAc)1 (S)1. G13074 + H2O <=> G01391 + N-Acetyl-D-glucosamine (R07809, EC 3.2.1.52). Catalysed by hexosaminidase: hexb (133105527), hexa (133111796), 133131024.
* Alternative to steps 4-5: (Gal)1 (GlcNAc)2 (S)2 => (Gal)1 (GlcNAc)1 (S)1. G13073 + H2O <=> G01391 + N-Acetyl-D-glucosamine 6-sulfate (R07810, EC 3.2.1.52). Catalysed by hexosaminidase: hexb, hexa, 133131024.

Reaction sequence 3 (genes listed for only part of it)
Step 1: Dermatan sulfate => (GalNAc)2 (GlcA)1 (LIdoA)1 (S)3. Reaction R07820. No gene is listed for this step.
Step 2: (GalNAc)2 (GlcA)1 (LIdoA)1 (S)3 => (GalNAc)2 (GlcA)1 (LIdoA)1 (S)2. G13041 + H2O <=> G13042 + Sulfate (R07821, EC 3.1.6.13). Catalysed by iduronate 2-sulfatase: ids.
Step 3: (GalNAc)2 (GlcA)1 (LIdoA)1 (S)2 => (GalNAc)2 (GlcA)1 (S)2. G13042 + H2O <=> G12336 + L-Iduronic acid (R07822, EC 3.2.1.76). Catalysed by L-iduronidase: idua.
Step 4: (GalNAc)2 (GlcA)1 (S)2 => (GalNAc)2 (GlcA)1 (S)1. G12336 + H2O <=> G13043 + Sulfate (R07823, EC 3.1.6.12). Catalysed by arylsulfatase B: arsb (133105534).
Step 5: (GalNAc)2 (GlcA)1 (S)1 => DWA-2. G13043 + H2O <=> DWA-2 + N-Acetylgalactosamine (R07824, EC 3.2.1.35). Catalysed by hyaluronoglucosaminidase: hyal2b (133109576), hyal4 (133134428), spam1 (133134480), 133134481, 133135221, hyal6 (133135735), hyal1 (133138537), hyal3 (133139285), hyal2a (133139368), si:dkey-72l14.3 (133139527).

Further reactions
* (GalNAc)2 (GlcA)1 (S)2 => DWA-2. G12336 + H2O <=> DWA-2 + N-Acetylgalactosamine 4-sulfate (R07825, EC 3.2.1.35). Catalysed by hyaluronoglucosaminidase: hyal2b, hyal4, spam1, 133134481, 133135221, hyal6, hyal1, hyal3, hyal2a, si:dkey-72l14.3.
* Hyaluronic acid => (GlcA)2 (GlcNAc)2. Hyaluronic acid + H2O <=> Hyaluronic acid + G00526 (R10905, EC 3.2.1.35). Catalysed by hyaluronoglucosaminidase: hyal2b, hyal4, spam1, 133134481, 133135221, hyal6, hyal1, hyal3, hyal2a, si:dkey-72l14.3.
* (GlcA)2 (GlcNAc)2 => (GlcA)1 (GlcNAc)2. G00526 + H2O <=> G00711 + D-Glucuronate (R10830, EC 3.2.1.31). Catalysed by beta-glucuronidase: gusb.

This pathway is Glycosaminoglycan degradation - Conger conger (European conger).
KEGG pathway ccog00531
Class: Metabolism > Glycan biosynthesis and metabolism

Modules complete in this genome
* Dermatan sulfate degradation (M00076)
* Chondroitin sulfate degradation (M00077)
* Heparan sulfate degradation (M00078)
* Keratan sulfate degradation (M00079)
